Arginine biosynthesis in Candidatus Coatesbacteria bacterium

Genome GCA_020348885.1 (Other_Bacteria); 3 of 12 orthologous groups present.

- ArgD, Acetylornithine aminotransferase (COG0160; EC 2.6.1.11): JSW52_12240 (UCE27100.1, 418 aa)
- ArgD, Acetylornithine aminotransferase (COG4992; EC 2.6.1.11;EC 2.6.1.17): JSW52_02515 (UCE28382.1, 399 aa)
- ArgE, Acetylornithine deacetylase (COG0624; EC 3.5.1.16): JSW52_10005 (UCE26667.1, 717 aa)
Not found in this genome: ArgA (COG1246), ArgJ (COG1364), ArgB (COG0548), ArgC (COG0002), CarA (COG0505), CarB (COG0458), ArgF (COG0078), ArgG (COG0137), ArgH (COG0165)
